# Protein biosynthesis > organelle machinery > plastidial ribosome > small ribosomal subunit proteome > component psRPS17

Organism: Oryza sativa Kitaake
Source: MapMan bin assignment (PLAZA 5.0)

Genes assigned to this bin (1):
- OsKitaake04g320800

Identifier: 17.7.2.2.17
Parent bin: Protein biosynthesis > organelle machinery > plastidial ribosome > small ribosomal subunit proteome
